# Vitamin B6 metabolism - Anaerobacillus isosaccharinicus
KEGG pathway aia00750
Organism: Anaerobacillus isosaccharinicus (Prokaryotes > Bacteria > Bacilli > Anaerobacillus)
Derived from the reference map by orthology, which does not show that the pathway is active here.
Class: Metabolism > Metabolism of cofactors and vitamins

Reactions:
- 2-Oxo-3-hydroxy-4-phosphobutanoate <=> O-Phospho-4-hydroxy-L-threonine. O-Phospho-4-hydroxy-L-threonine + 2-Oxoglutarate <=> 2-Oxo-3-hydroxy-4-phosphobutanoate + L-Glutamate (R05085, EC 2.6.1.52). Catalysed by phosphoserine aminotransferase: serC (AWH56_001270).
- D-Ribose 5-phosphate + D-Glyceraldehyde 3-phosphate + L-Glutamine => Pyridoxal phosphate. D-Ribose 5-phosphate + D-Glyceraldehyde 3-phosphate + L-Glutamine <=> Pyridoxal phosphate + L-Glutamate + 3 H2O + Orthophosphate (R10089, EC 4.3.3.6). Catalysed by pyridoxal 5'-phosphate synthase pdxS subunit: pdxS (AWH56_007210); pyridoxal 5'-phosphate synthase pdxT subunit: pdxT (AWH56_007215).
- O-Phospho-4-hydroxy-L-threonine => 4-Hydroxy-L-threonine. O-Phospho-4-hydroxy-L-threonine + H2O <=> 4-Hydroxy-L-threonine + Orthophosphate (R05086, EC 4.2.3.1). Catalysed by threonine synthase: thrC (AWH56_010960).

Modules complete in this genome:
- Pyridoxal phosphate biosynthesis, R5P + glyceraldehyde-3P + glutamine => pyridoxal-P (M00916)
